A KEGG organism pathway
Organism: Klebsiella quasivariicola (Prokaryotes > Bacteria > Enterobacteria > Klebsiella)
Derived from the reference map by orthology, which does not show that the pathway is active here.
Only part of this genome's gene assignments is listed here.

Reactions
* L-Glutamyl 5-phosphate => L-Glutamate 5-semialdehyde. L-Glutamate 5-semialdehyde + Orthophosphate + NADP+ <=> L-Glutamyl 5-phosphate + NADPH + H+ (R03313, EC 1.2.1.41). Catalysed by glutamate-5-semialdehyde dehydrogenase: proA (B8P98_22200).

The pathway described above: Carbapenem biosynthesis - Klebsiella quasivariicola
KEGG pathway kqv00332
Class: Metabolism > Biosynthesis of other secondary metabolites
